Pathway: Nucleotide excision repair - Lysinibacter sp. HNR
KEGG pathway lyh03420
Organism: Lysinibacter sp. HNR (Prokaryotes > Bacteria > Actinomycetota > Lysinibacter)
Genes are placed on KEGG's reference pathway by orthology. The organism may not use every step.
Only part of this genome's gene assignments is listed here.
Class: Genetic Information Processing > Replication and repair

## Genes
ligA (FrondiHNR_05885): NAD-dependent DNA ligase LigA [K01972; EC 6.5.1.2]
polA (FrondiHNR_07585): DNA polymerase I [K02335; EC 2.7.7.7]
FrondiHNR_03550: 3'-5' exonuclease [K03657; EC 5.6.2.4]
FrondiHNR_07785: ATP-dependent helicase [K03657; EC 5.6.2.4]
FrondiHNR_07800: ATP-dependent DNA helicase [K03657; EC 5.6.2.4]
uvrA (FrondiHNR_06675): excinuclease ABC subunit A [K03701]
uvrB (FrondiHNR_06670): excinuclease ABC subunit B [K03702]
uvrC (FrondiHNR_06680): excinuclease ABC subunit C [K03703]
mfd (FrondiHNR_04760): transcription-repair coupling factor [K03723; EC 5.6.2.4]
FrondiHNR_11150: DEAD/DEAH box helicase [K10843; EC 5.6.2.4]
